MapMan bin: Cell wall organisation > hemicellulose > arabinogalactan > modification > beta-1,3-galactosidase (GH43)
Species: Setaria italica
Database: MapMan bin assignment (PLAZA 5.0)
Identifier: 21.2.5.2.1
Parent bin: Cell wall organisation > hemicellulose > arabinogalactan > modification

Genes assigned to this bin (2):
- Seita.5G401400
- Seita.9G502100
